Organism: Candidatus Woesebacteria bacterium GW2011 GWF1 31 35, genome GCA_001029755.1 (Other_Bacteria); 2 of 24 orthologous groups of one pathway present.

- CobL, Precorrin-6B methylase 2 (COG2242; EC 2.1.1.132): UR17_C0001G0821 (AKM83589.1, 249 aa)
- PduO, Cob(II)alamin adenosyltransferase (COG2096; EC 2.5.1.17): UR17_C0001G0373 (AKM83177.1, 161 aa)
Not found in this genome: CysG (COG0007), CobF (COG2243), CobJ (COG1010), CobM (COG2875), CobK (COG2099), CobL (COG2241), CobH (COG2082), CobB (COG1797), CobN (COG1429), CobT2 (COG4547), BtuR (COG2109), CobQ (COG1492), CbiB (COG1270), CobY (COG2266), CobU (COG2087), CobS (COG0368), CbiK (COG4822), SirB (COG2138), CbiG (COG2073), CbiD (COG1903), CobT (COG2038), CbiZ (COG1865)

Pathway or system: Cobalamine/B12 biosynthesis.
